Pentose phosphate pathway in Bergeyella zoohelcum ATCC 43767

Class: Carbohydrate degradation. Proteins placed by automatic annotation (unreviewed entries).

Sub-pathway: D-glyceraldehyde 3-phosphate and beta-D-fructose 6-phosphate from D-ribose 5-phosphate and D-xylulose 5-phosphate (non-oxidative stage)
Step 2 of 3: transaldolase (EC 2.2.1.2). Genes: tal (HMPREF9699_01646, K1LMQ4)
  D-sedoheptulose 7-phosphate + D-glyceraldehyde 3-phosphate = D-erythrose 4-phosphate + beta-D-fructose 6-phosphate [RHEA:17053]
